MapMan bin: RNA processing > RNA surveillance > mRNA deadenylation-dependent decay > mRNA deadenylation > CCR4-NOT complex > component NOT4
Species: Lotus japonicus
Database: MapMan bin assignment (PLAZA 5.0)
Identifier: 16.4.2.1.2.6
Parent bin: RNA processing > RNA surveillance > mRNA deadenylation-dependent decay > mRNA deadenylation > CCR4-NOT complex

Genes assigned to this bin (3):
- Lj5g0026183
- Lj3g0005960
- Lj3g0016662
